Organism: Natronogracilivirga saccharolytica. Proteins placed by automatic annotation (unreviewed entries).

Sub-pathway: L-cysteine from L-homocysteine and L-serine
Step 1 of 2: cystathionine beta-synthase (EC 4.2.1.22). Genes: NATSA_10610 (A0A8J7UV65)
  L-homocysteine + L-serine = L,L-cystathionine + H2O [RHEA:10112]

Sub-pathway: L-cysteine from L-serine
Step 2 of 2: cysteine synthase (EC 2.5.1.47). Genes: cysM (NATSA_13765, A0A8J7RTR5)
  O-acetyl-L-serine + hydrogen sulfide = L-cysteine + acetate [RHEA:14829]

Not placed at a step:
Other members. Genes: NATSA_13770 (A0A8J7RML9)

Pathway: L-cysteine biosynthesis (amino-acid biosynthesis) in Natronogracilivirga saccharolytica.
